Myo-inositol biosynthesis in Hemiprocne comata

Class: Polyol metabolism. Proteins placed by automatic annotation (unreviewed entries).

Sub-pathway: myo-inositol from D-glucose 6-phosphate
Step 2 of 2: inositol-phosphate phosphatase (EC 3.1.3.25). Genes: Impa2 (HEMCOM_R05118, A0A7K9DBH8)
  a myo-inositol phosphate + H2O = myo-inositol + phosphate [RHEA:24056]

Not placed at a step:
Other members. Genes: Impa1 (HEMCOM_R08014, A0A7K9DCL6)
